Capsule polysaccharide biosynthesis in Pseudolactococcus hodotermopsidis

Class: Capsule biogenesis. Proteins placed by automatic annotation (unreviewed entries).

Member: non-specific protein-tyrosine kinase (EC 2.7.10.2). Genes: cap5B (Hs30E_04260, A0A6A0BB21)
  L-tyrosyl-[protein] + ATP = O-phospho-L-tyrosyl-[protein] + ADP + H(+) [RHEA:10596]
Member: protein-tyrosine-phosphatase (EC 3.1.3.48). Genes: capC (Hs30E_04270, A0A6A0BAP4)
  O-phospho-L-tyrosyl-[protein] + H2O = L-tyrosyl-[protein] + phosphate [RHEA:10684]
Other members. Genes: capA (Hs30E_04250, A0A6A0BBW2)
